Lipoic acid metabolism - Candidatus Riesia sp. GBBU
KEGG pathway rig00785
Organism: Candidatus Riesia sp. GBBU (Prokaryotes > Bacteria > Enterobacteria > Riesia)
Genes are placed on KEGG's reference pathway by orthology. The organism may not use every step.
Only part of this genome's gene assignments is listed here.
Class: Metabolism > Metabolism of cofactors and vitamins

Reactions
- Pyruvate + Thiamin diphosphate => 2-(alpha-Hydroxyethyl)thiamine diphosphate. Pyruvate + Thiamin diphosphate <=> 2-(alpha-Hydroxyethyl)thiamine diphosphate + CO2 (R00014, EC 1.2.4.1). Catalysed by pyruvate dehydrogenase E1 component: aceE (AOQ88_00315).
- 2-(alpha-Hydroxyethyl)thiamine diphosphate + Enzyme N6-(lipoyl)lysine <=> [Dihydrolipoyllysine-residue acetyltransferase] S-acetyldihydrolipoyllysine + Thiamin diphosphate (R03270, EC 1.2.4.1). Catalysed by pyruvate dehydrogenase E1 component: aceE.
- Enzyme N6-(dihydrolipoyl)lysine <=> Enzyme N6-(lipoyl)lysine. Enzyme N6-(dihydrolipoyl)lysine + NAD+ <=> Enzyme N6-(lipoyl)lysine + NADH + H+ (R07618, EC 1.8.1.4). Catalysed by dihydrolipoyl dehydrogenase: AOQ88_00325.
- Dihydrolipoylprotein <=> Lipoylprotein. Dihydrolipoylprotein + NAD+ <=> Lipoylprotein + NADH + H+ (R03815, EC 1.8.1.4). Catalysed by dihydrolipoyl dehydrogenase: AOQ88_00325.
